Organism: Micromonas commoda
Source: MapMan bin assignment (PLAZA 5.0)

Plasma membrane-localized (1):
MCO06G137

MapMan bin: Phytohormone action > abscisic acid > perception and signalling > receptor activities
Identifier: 11.1.2.1
Parent bin: Phytohormone action > abscisic acid > perception and signalling
Child terms with annotated genes: Phytohormone action > abscisic acid > perception and signalling > receptor activities > plasma membrane-localized receptor (GTG) (1)
